Alternate Carbon Metabolism in Chitinimonas koreensis DSM 17726
Subsystem of EMBL GEMs Chitinimonas koreensis DSM 17726, a genome-scale metabolic model of Chitinimonas koreensis DSM 17726. It holds 63 reactions and 69 genes.
The model file names no subsystems; reactions are grouped by the subsystem or pathway that their identifiers have in BiGG, VMH, KEGG or MetaCyc, so a group may be only a fragment of its pathway.

- 3-(3-hydroxy-phenyl)propionate + H+ + NADH + O2 => 3-(2,3-Dihydroxyphenyl)propanoate + H2O + NAD+ in the cytosol. 3-(3-hydroxy-phenyl)propionate hydroxylase (EC 1.14.13.127), encoded by WP_051319295.1.
- 3-(2,3-Dihydroxyphenyl)propanoate + O2 => H+ + 2-Hydroxy-6-oxonona-2,4-diene-1,9-dioate in the cytosol. 2,3-dihydroxypheylpropionate 1,2-dioxygenase (EC 1.13.11.16), no gene assigned.
- H2O + 2-Hydroxy-6-oxonona-2,4-diene-1,9-dioate => H+ + 2-Oxopent-4-enoate + Succinate in the cytosol. 2-hydroxy-6-ketonona-2,4-dienedioic acid hydrolase (EC 3.7.1.14), encoded by WP_051319274.1.
- H2O + 2-Oxopent-4-enoate => 4-Hydroxy-2-oxopentanoate in the cytosol. 2-oxopent-4-enoate hydratase (EC 4.2.1.80), encoded by WP_028445083.1.
- 4-Hydroxy-2-oxopentanoate => Acetaldehyde + Pyruvate in the cytosol. 4-hydroxy-2-oxopentanoate aldolase (EC 4.1.3.39), no gene assigned.
- Acetaldehyde + H2O + NAD+ => Acetate + 2 H+ + NADH in the cytosol. Aldehyde dehydrogenase (acetaldehyde, NAD) (EC 1.2.1.5), encoded by WP_028447020.1 or WP_034607136.1.
- 2-Dehydro-3-deoxy-D-galactonate 6-phosphate <=> Glyceraldehyde 3-phosphate + Pyruvate in the cytosol. 2-dehydro-3-deoxy-6-phosphogalactonate aldolase (EC 4.1.2.55), encoded by WP_028445299.1.
- Methylisocitrate <=> Pyruvate + Succinate in the cytosol. Methylisocitrate lyase (EC 4.1.3.30), encoded by WP_028446692.1 or WP_028446834.1.
- D-Ribulose 5-phosphate <=> D-Arabinose 5-phosphate in the cytosol. Arabinose-5-phosphate isomerase (EC 5.3.1.13), encoded by WP_051318935.1.
- 1,4-alpha-D-glucan => Maltohexaose in the cytosol. Alpha-amylase, no gene assigned.
- H2O + Maltohexaose => D-Glucose + Maltopentaose in the cytosol. Maltodextrin glucosidase (maltohexaose) (EC 3.2.1.20), encoded by WP_028446731.1 or WP_051318821.1.
- H2O + Maltopentaose => D-Glucose + Maltotetraose in the cytosol. Maltodextrin glucosidase (maltopentaose) (EC 3.2.1.74), encoded by WP_028446731.1 or WP_051318821.1.
- H2O + Maltotetraose => D-Glucose + Maltotriose in the cytosol. Maltodextrin glucosidase (maltotetraose), encoded by WP_028446731.1 or WP_051318821.1 or WP_051319051.1.
- H2O + Maltotriose => D-Glucose + Maltose in the cytosol. Maltodextrin glucosidase (maltotriose) (EC 3.2.1.20), encoded by WP_028446731.1 or WP_051318821.1 or WP_051319051.1.
- 1,4-alpha-D-glucan => Maltohexaose in the periplasm. Alpha-amylase (periplasm), encoded by WP_028446737.1.
- N-acetylmuramate 6-phosphate + H2O => N-Acetyl-D-glucosamine 6-phosphate + D-Lactate in the cytosol. N-acetylmuramate 6-phosphate hydrolase (EC 4.2.1.126), no gene assigned.
- N-Acetyl-D-glucosamine 6-phosphate + H2O => Acetate + D-Glucosamine 6-phosphate in the cytosol. N-acetylglucosamine-6-phosphate deacetylase (EC 3.5.1.25), encoded by WP_028446036.1.
- N-Acetyl-D-mannosamine 6-phosphate <=> N-Acetyl-D-glucosamine 6-phosphate in the cytosol. N-acetylmannosamine 6-phosphate epimerase (EC 5.1.3.9), no gene assigned.
- D-Glyceraldehyde + H+ + NADH <=> Glycerol + NAD+ in the cytosol. Alcohol dehydrogenase (glycerol) (EC 1.1.1.72), encoded by WP_028446153.1.
- ATP + Glycerol => ADP + Glycerol 3-phosphate + H+ in the cytosol. Glycerol kinase (EC 2.7.1.30), encoded by WP_028446379.1.
- Glycerol 3-phosphate + NADP+ <=> Dihydroxyacetone phosphate + H+ + NADPH in the cytosol. Glycerol-3-phosphate dehydrogenase (NADP) (EC 1.1.1.94), encoded by WP_028446012.1.
- N-Acetyl-D-mannosamine + ATP => N-Acetyl-D-mannosamine 6-phosphate + ADP + H+ in the cytosol. N-acetyl-D-mannosamine kinase (EC 2.7.1.60), encoded by WP_028445891.1.
- D Arabinose <=> D-Ribulose in the cytosol. L-fucose isomerase (EC 5.3.1.3), encoded by WP_034606774.1.
- L-Arabinose <=> L-Ribulose in the cytosol. L-arabinose isomerase (EC 5.3.1.4), no gene assigned.
- ATP + L-Ribulose => ADP + H+ + L-Ribulose 5-phosphate in the cytosol. L-ribulokinase (L-ribulose) (EC 2.7.1.16), encoded by WP_028447840.1.
- L-Ribulose 5-phosphate <=> D-Xylulose 5-phosphate in the cytosol. L-ribulose-phosphate 4-epimerase (EC 5.1.3.4), encoded by WP_034607408.1.
- L-Arginine + H2O => L-Citrulline + Ammonium in the cytosol. Arginine deiminase (EC 3.5.3.6), encoded by WP_028446116.1.
- H2O + Cyclic diguanosine monophosphate => H+ + 5-Phosphoguanylyl(3->5)guanosine in the cytosol. 3,5-cyclic-nucleotide phosphodiesterase, encoded by WP_028444690.1 or WP_028445645.1 or WP_028447189.1 or WP_028447632.1 or WP_028448099.1 or WP_051318632.1 or WP_051318717.1 or WP_051318854.1 or WP_051319209.1 or WP_084299871.1 or WP_084300405.1 or WP_084300455.1 or WP_084300532.1.
- 2-Dehydro-3-deoxy-D-gluconate + ATP => 2-Dehydro-3-deoxy-D-gluconate 6-phosphate + ADP + H+ in the cytosol. 2-dehydro-3-deoxygluconokinase (EC 2.7.1.45), encoded by WP_028447139.1.
- Formyl-CoA + Oxalate <=> Formate + Oxalyl-CoA in the cytosol. Formyl-CoA Transferase (EC 2.8.3.16), encoded by WP_034606608.1.
- D-Galactonate => 2-Dehydro-3-deoxy-D-galactonate + H2O in the cytosol. Galactonate dehydratase (EC 4.2.1.6), encoded by WP_028445299.1 or WP_028445300.1.
- 2-Dehydro-3-deoxy-D-galactonate + ATP => 2-Dehydro-3-deoxy-D-galactonate 6-phosphate + ADP + H+ in the cytosol. 2-dehydro-3-deoxygalactonokinase (EC 2.7.1.58), encoded by WP_084300595.1.
- Hydroxypyruvate <=> 2-Hydroxy-3-oxopropanoate in the cytosol. Hydroxypyruvate isomerase (EC 5.3.1.22), encoded by WP_028446679.1.
- 2-Hydroxy-3-oxopropanoate + H+ + NADH <=> (R)-Glycerate + NAD+ in the cytosol. Tartronate semialdehyde reductase (EC 1.1.1.60), encoded by WP_028446678.1.
- H+ + Hydroxypyruvate + NADH => (R)-Glycerate + NAD+ in the cytosol. Hydroxypyruvate reductase (NADH) (EC 1.1.1.81), encoded by WP_028444800.1 or WP_028445619.1.
- H+ + Hydroxypyruvate + NADPH => (R)-Glycerate + NADP+ in the cytosol. Hydroxypyruvate reductase (NADPH) (EC 1.1.1.81), encoded by WP_028445619.1.
- Myo-Inositol + NADP+ <=> H+ + NADPH + 2-Inosose in the cytosol. Ketoinositol reductase, encoded by WP_028445304.1 or WP_028445523.1.
- H2O + L-Lactaldehyde + NAD+ => 2 H+ + L-Lactate + NADH in the cytosol. Lactaldehyde dehydrogenase (EC 1.2.1.22), encoded by WP_028446153.1.
- H+ + L-Lactaldehyde + NADH <=> (S)-Propane-1,2-diol + NAD+ in the cytosol. Lacaldehyde reductase (S-propane-1,2-diol forming) (EC 1.1.1.77), no gene assigned.
- H2O + Oxaloacetate + Propanoyl-CoA => 2-Methylcitrate + CoA + H+ in the cytosol. 2-methylcitrate synthase (EC 2.3.3.5), encoded by WP_028446832.1.
- 2-Methylcitrate => Cis-2-Methylaconitate + H2O in the cytosol. 2-methylcitrate dehydratase (EC 4.2.1.79), encoded by WP_028446830.1.
- Cis-2-Methylaconitate + H2O <=> Methylisocitrate in the cytosol. 2-methylisocitrate dehydratase (EC 4.2.1.99), encoded by WP_028444789.1 or WP_028444791.1.
- H2O + Maltoheptaose => D-Glucose + Maltohexaose in the cytosol. Maltodextrin glucosidase (maltoheptaose) (EC 3.2.1.20), encoded by WP_028446731.1 or WP_051318821.1.
- 2-Phosphoglycolate + H2O => Glycolate + Phosphate in the cytosol. Phosphoglycolate phosphatase (EC 3.1.3.18), encoded by WP_028446537.1 or WP_084300503.1.
- Glycolate + Ubiquinone-8 => Glyoxylate + Ubiquinol-8 in the cytosol. Glycolate oxidase, encoded by WP_028447656.1 or (WP_028445121.1 and WP_034606138.1) or (WP_028445119.1 and WP_028445121.1 and WP_034606138.1).
- Glycolate + Menaquinone 8 => Glyoxylate + Menaquinol 8 in the cytosol. Glycolate oxidase, encoded by WP_028447656.1 or (WP_028445121.1 and WP_034606138.1) or (WP_028445119.1 and WP_028445121.1 and WP_034606138.1).
- 2-Demethylmenaquinone 8 + Glycolate => 2-Demethylmenaquinol 8 + Glyoxylate in the cytosol. Glycolate oxidase, encoded by WP_028447656.1 or (WP_028445121.1 and WP_034606138.1) or (WP_028445119.1 and WP_028445121.1 and WP_034606138.1).
- D-Glucose 1-phosphate <=> D-Glucose 6-phosphate in the cytosol. Phosphoglucomutase (EC 5.4.2.5), encoded by WP_028447193.1 or WP_034608192.1.
- D-Mannose 1-phosphate <=> D-Mannose 6-phosphate in the cytosol. Phosphomannomutase (EC 5.4.2.8), encoded by WP_028447973.1 or WP_034606909.1.
- Alpha-D-Ribose 1-phosphate <=> Alpha-D-Ribose 5-phosphate in the cytosol. Phosphopentomutase (EC 5.4.2, 5.4.2.2, 5.4.2.7), encoded by WP_028445474.1.
- ATP + D-Ribose => ADP + H+ + Alpha-D-Ribose 5-phosphate in the cytosol. Ribokinase (EC 2.7.1.15), no gene assigned.
- H2O + Sucrose => D-Fructose + D-Glucose in the cytosol. Sucrose hydrolyzing enzyme (EC 3.2.1.48), encoded by WP_028446731.1.
- ATP + D-Fructose => ADP + D-Fructose 6-phosphate + H+ in the cytosol. Hexokinase (D-fructose:ATP) (EC 2.7.1.4), encoded by WP_028446016.1.
- 2-Oxoglutarate + O2 + Taurine => Aminoacetaldehyde + CO2 + H+ + Sulfite + Succinate in the cytosol. Taurine dioxygenase (EC 1.14.11.17), encoded by WP_034606358.1.
- H2O + Trehalose => 2 D-Glucose in the cytosol. Alpha,alpha-trehalase (EC 3.2.1.28), no gene assigned.
- UDPglucose <=> UDPgalactose in the cytosol. UDPglucose 4-epimerase (EC 5.1.3.2), encoded by WP_028445727.1 or WP_028446765.1 or WP_034607962.1 or WP_034607968.1.
- (S)-3-Methyl-2-oxopentanoate + CoA + Ferredoxin (oxidized form 4:2) <=> CO2 + H+ + 2-Methylbutanoyl-CoA + Ferredoxin (reduced form 4:2) in the cytosol. 3-methyl-2-oxopentanoate dehydrogenase (ferredoxin), no gene assigned.
- D-Xylose <=> D-Xylulose in the cytosol. Xylose isomerase (EC 5.3.1.5), no gene assigned.
- ATP + D-Xylulose => ADP + H+ + D-Xylulose 5-phosphate in the cytosol. Xylulokinase (EC 2.7.1.17), encoded by WP_028447840.1.
- Gamma-glutamyl-gamma-butyraldehyde + H2O + NADP+ <=> Gamma-glutamyl-gamma aminobutyric acid + 2 H+ + NADPH in the cytosol. Gamma-glutamyl-gamma aminobutyric acid dehydrogenase (EC 1.2.1.-), no gene assigned.
- Gamma-glutamyl-gamma aminobutyric acid + H2O => 4-Aminobutanoate + L-Glutamate in the cytosol. Gamma-glutamyl-gamma-aminobutyric acid hydrolase (EC 3.5.1.94), encoded by WP_028445342.1.
- ATP + L-Glutamate + Putrescine => ADP + Gamma-glutamyl-putrescine + H+ + Phosphate in the cytosol. Gamma glutamyl putrescine synthase (EC 6.3.1.11), encoded by WP_028445341.1.
- Gamma-glutamyl-putrescine + H2O + O2 => Gamma-glutamyl-gamma-butyraldehyde + Hydrogen peroxide + Ammonium in the cytosol. Gamma glutamyl putrescine oxidase, encoded by WP_028446257.1.